# Motor proteins - Trichosporon asahii var. asahii
KEGG pathway tasa04814
Organism: Trichosporon asahii var. asahii (Eukaryotes > Fungi > Basidiomycetes > Tremellomycetes)
Projected from a reference pathway through KEGG orthologs, so not all of it need apply to this organism.
Class: Cellular Processes > Cell motility

## Genes
- A1Q1_04433: motor [K10413]
- A1Q1_02759: dynein intermediate chain [K10415]
- A1Q1_00337: hypothetical protein [K10416]
- A1Q1_07121: hypothetical protein [K10418]
- A1Q1_01861: hypothetical protein [K04648]
- A1Q1_04092: hypothetical protein [K10426]
- A1Q1_00826: hypothetical protein [K10427]
- A1Q1_08064: actin II (centractin-like protein) [K16575]
- A1Q1_06812: hypothetical protein [K16576]
- A1Q1_08238: F-actin capping [K10364]
- A1Q1_07011: f-actin capping protein beta subunit [K10365]
- A1Q1_04414: protein-nucleus import-related protein [K16536]
- A1Q1_03326: alpha-tubulin [K07374]
- A1Q1_04313: beta1-tubulin [K07375]
- A1Q1_05942: tubulin beta chain [K07375]
- A1Q1_05943: tubulin beta chain [K07375]
- A1Q1_04990: tubulin gamma chain (Gamma tubulin) [K10389]
- A1Q1_05161: kinesin [K10396; EC 5.6.1.3]
- A1Q1_06893: hypothetical protein [K10392]
- A1Q1_07208: microtubule motor [K10398]
- A1Q1_07456: hypothetical protein [K10402]
- A1Q1_01797: hypothetical protein [K11498]
- A1Q1_06432: centromeric protein e (cenp-e protein) [K11498]
- A1Q1_00311: kinesin [K10405; EC 5.6.1.4]
- A1Q1_07595: Myo2 [K10357]
- A1Q1_05428: nonmuscle myosin heavy chain b [K10352]
- A1Q1_04366: myosin, light chain 2, 20 kDa [K12757]
- A1Q1_03173: actin [K10355]
- A1Q1_04634: actin lateral binding protein [K17945]
